Organism: Triticum aestivum
Source: MapMan bin assignment (PLAZA 5.0)

Genes assigned to this bin (3):
- LOC123051606 (F-actin-capping protein subunit alpha)
- LOC123187541 (F-actin-capping protein subunit alpha)
- LOC123043744 (F-actin-capping protein subunit alpha)

MapMan bin: Cytoskeleton organisation > microfilament network > actin polymerisation > actin capping protein heterodimer > component alpha
Identifier: 20.2.2.7.1
Parent bin: Cytoskeleton organisation > microfilament network > actin polymerisation > actin capping protein heterodimer
